Cell cycle organisation > mitosis and meiosis > sister chromatid separation > meiosis II spindle orientation > regulatory protein (JASON)
Actinidia chinensis, MapMan bin assignment (PLAZA 5.0)

Identifier: 13.3.4.6.1
Parent bin: Cell cycle organisation > mitosis and meiosis > sister chromatid separation > meiosis II spindle orientation

Genes assigned to this bin (2):
- Actinidia18852
- Actinidia35167
